AGORA2 Scardovia wiggsiae F0424: Propanoate metabolism
Organism: Scardovia wiggsiae F0424
4 reactions and 6 genes.

reaction | equation | compartment | EC | gene rule | PMID
AACOAT: Acetoacetyl Coenzyme A:Acetate Coa-Transferase | Acetoacetate + ATP + CoA => Acetoacetyl-CoA + AMP + Diphosphate | cytosol | 6.2.1.16 | unknown gene and (HMPREF9156_RS0102490 or HMPREF9156_RS0102960 or HMPREF9156_RS0102510) | -
OBTFL: 2-Oxobutanoate formate lyase | 2-Oxobutanoate + CoA => Formate + Propanoyl-CoA | cytosol | 2.3.1.54 | HMPREF9156_RS0102430 | -
PTA2: Phosphate acetyltransferase | phosphate + Propanoyl-CoA => CoA + Propanoyl phosphate | cytosol | 2.3.1.8 | HMPREF9156_RS0103210 | -
PPAKr: Propionate kinase | ADP + Propanoyl phosphate <=> ATP + Propionate | cytosol | 2.7.2.1 | HMPREF9156_RS0103220 | -

Genes: HMPREF9156_RS0102490, HMPREF9156_RS0102960, HMPREF9156_RS0102510, HMPREF9156_RS0102430, HMPREF9156_RS0103220, HMPREF9156_RS0103210